# Apbb3
Organism: Mus musculus (translated from human by orthology)
Identifier: Q8R1C9
Protein name: Amyloid-beta A4 precursor protein-binding family B member 3

Regulation collected from pathway and interaction resources:
Egfr (Epidermal growth factor receptor) acts on Apbb3 [DOMINO, PhosphoPoint, SPIKE; PMID 16273093]
Erbb2 (Receptor tyrosine-protein kinase erbB-2) acts on Apbb3 [DOMINO, PhosphoPoint, SPIKE; PMID 16273093]
Hif1a (Hypoxia-inducible factor 1-alpha) regulates transcription of Apbb3 [HTRIdb; PMID 19828020]
Mycn (N-myc proto-oncogene protein) induces transcription of Apbb3 [HTRI, HTRIdb, DoRothEA confidence D; PMID 16093321]
Binding partners, no direction known: Aplp2 [HINT, HPRD, Lit-BM-17, SPIKE; PMID 10081969, 33961781, 9461550, 16189514]; App [HINT, HPRD, IntAct, Lit-BM-17, SPIKE; PMID 10081969, 12153398, 20205790, 33961781, 35914814, 9461550, 14527950, 31413325, 32814053, 16189514]; Rab4a [HPRD, SPIKE; PMID 16169070]